Pathway: Two-component system - Gordonia otitidis
KEGG pathway goi02020
Organism: Gordonia otitidis (Prokaryotes > Bacteria > Actinomycetota > Gordonia)
The steps and any description are KEGG's general ones. This genome's genes are matched to them by orthology.
Class: Environmental Information Processing > Signal transduction

## Interactions and regulation (reference wiring, genes placed by orthology)
- Key: -> activation, -| inhibition, => induced expression, =| repressed expression, --- binding, -+- dissociation, ..> indirect effect, -/- lost interaction, ... state change.
- LK459_08350 [narL] => LK459_16205 [narG]; narH; narJ; narI
- Orthophosphate is linked to LK459_14130 [senX3] (relation type not given)
- LK459_14130 [senX3] -> LK459_14135 [regX3] (phosphorylation)
- LK459_14135 [regX3] => phoA; pstS; LK459_14130 [senX3]
- Potassium cation -> LK459_13160 [kdpD]
- LK459_13160 [kdpD] -> LK459_13165 [kdpE] (phosphorylation)
- LK459_13165 [kdpE] => kdpA; kdpB; LK459_13155 [kdpC]
- LK459_02845 [desK] -> LK459_02850 [desR] (phosphorylation)
- LK459_03620 [mprB] -> LK459_03625 [mprA] (phosphorylation)
- LK459_03625 [mprA] => LK459_03615 [pepD]/LK459_17415 [pepD]
- CO is linked to LK459_00040 [devS] (relation type not given)
- LK459_00040 [devS] -> LK459_00035 [devR] (phosphorylation)
- Nitric oxide is linked to LK459_00040 [devS] (relation type not given)
- LK459_16525 [mtrB] -> LK459_16520 [mtrA] (phosphorylation)
- LK459_16520 [mtrA] => dnaA
- LK459_00335 [glnD] -> LK459_00340 [glnB]

## Genes
- phoA (LK459_21195): alkaline phosphatase [K01077; EC 3.1.3.1]
- LK459_02435: alkaline phosphatase D family protein [K01113; EC 3.1.3.1]
- LK459_13460: alkaline phosphatase D family protein [K01113; EC 3.1.3.1]
- LK459_14130: two-component sensor histidine kinase [K07768; EC 2.7.13.3]
- LK459_14135: response regulator transcription factor [K07776]
- pstS (LK459_04785): phosphate ABC transporter substrate-binding protein PstS [K02040]
- LK459_01420: trypsin-like peptidase domain-containing protein [K04771; EC 3.4.21.107]
- LK459_13160: sensor histidine kinase KdpD [K07646; EC 2.7.13.3]
- LK459_13165: response regulator [K07667]
- kdpA (LK459_13145): potassium-transporting ATPase subunit KdpA [K01546]
- kdpB (LK459_13150): potassium-transporting ATPase subunit KdpB [K01547; EC 7.2.2.6]
- LK459_13155: potassium-transporting ATPase subunit C [K01548]
- LK459_21950: COX15/CtaA family protein [K02259; EC 1.17.99.9]
- LK459_03620: HAMP domain-containing histidine kinase [K07653; EC 2.7.13.3]
- LK459_03625: response regulator transcription factor [K07669]
- LK459_03615: trypsin-like peptidase domain-containing protein [K08372; EC 3.4.21.-]
- LK459_17415: trypsin-like peptidase domain-containing protein [K08372; EC 3.4.21.-]
- LK459_16525: HAMP domain-containing histidine kinase [K07654; EC 2.7.13.3]
- LK459_16520: response regulator transcription factor [K07670]
- dnaA (LK459_09345): chromosomal replication initiator protein DnaA [K02313]
- LK459_03740: CoA ester lyase [K01644; EC 4.1.3.34]
- LK459_05355: CoA ester lyase [K01644; EC 4.1.3.34]
- LK459_11015: CoA ester lyase [K01644; EC 4.1.3.34]
- LK459_08350: response regulator transcription factor [K07684]
- LK459_16205: nitrate reductase subunit alpha [K00370; EC 1.7.5.1, 1.7.99.-]
- narH (LK459_16200): nitrate reductase subunit beta [K00371; EC 1.7.5.1, 1.7.99.-]
- narI (LK459_16190): respiratory nitrate reductase subunit gamma [K00374; EC 1.7.5.1, 1.7.99.-]
- narJ (LK459_16195): nitrate reductase molybdenum cofactor assembly chaperone [K00373]
- LK459_02845: histidine kinase [K07778; EC 2.7.13.3]
- LK459_02850: response regulator transcription factor [K07693]
- LK459_00040: GAF domain-containing sensor histidine kinase [K07682; EC 2.7.13.3]
- LK459_00035: response regulator transcription factor [K07695]
- LK459_06655: TadA family conjugal transfer-associated ATPase [K02283; EC 7.4.2.8]
- LK459_00335: [protein-PII] uridylyltransferase [K00990; EC 2.7.7.59]
- LK459_00340: P-II family nitrogen regulator [K04751]
- LK459_04005: glutamine synthetase III [K01915; EC 6.3.1.2]
- glnT (LK459_09075): type III glutamate--ammonia ligase [K01915; EC 6.3.1.2]
- glnA (LK459_19070): type I glutamate--ammonia ligase [K01915; EC 6.3.1.2]
- glnA (LK459_19115): type I glutamate--ammonia ligase [K01915; EC 6.3.1.2]
- LK459_00930: acetyl-CoA C-acetyltransferase [K00626; EC 2.3.1.9]
- LK459_02595: acetyl-CoA C-acetyltransferase [K00626; EC 2.3.1.9]
- LK459_04120: acetyl-CoA C-acetyltransferase [K00626; EC 2.3.1.9]
- LK459_04700: acetyl-CoA C-acetyltransferase [K00626; EC 2.3.1.9]
- LK459_10870: acetyl-CoA C-acetyltransferase [K00626; EC 2.3.1.9]
- LK459_11070: acetyl-CoA C-acetyltransferase [K00626; EC 2.3.1.9]
- LK459_13640: acetyl-CoA C-acetyltransferase [K00626; EC 2.3.1.9]
- LK459_13795: steroid 3-ketoacyl-CoA thiolase [K00626; EC 2.3.1.9]
- LK459_13825: thiolase domain-containing protein [K00626; EC 2.3.1.9]
- LK459_15280: acetyl-CoA acetyltransferase [K00626; EC 2.3.1.9]
- LK459_00565: cation:dicarboxylase symporter family transporter [K11103]
- dctA (LK459_03630): C4-dicarboxylate transporter DctA [K11103]
- LK459_06725: Crp/Fnr family transcriptional regulator [K10914]
- LK459_20255: Crp/Fnr family transcriptional regulator [K10914]
- glsA (LK459_00950): glutaminase A [K01425; EC 3.5.1.2]
- LK459_04945: cytochrome ubiquinol oxidase subunit I [K00425; EC 7.1.1.7]
- cydB (LK459_04940): cytochrome d ubiquinol oxidase subunit II [K00426; EC 7.1.1.7]
- LK459_14610: low molecular weight phosphotyrosine protein phosphatase [K25307; EC 3.1.3.48]
- LK459_18995: low molecular weight phosphotyrosine protein phosphatase [K25307; EC 3.1.3.48]
- wecB (LK459_14630): UDP-N-acetylglucosamine 2-epimerase (non-hydrolyzing) [K01791; EC 5.1.3.14]
